MLOC_67851 targets
Hordeum vulgare, PlantRegMap

Method: promoter scan with the factor's binding motif, no further support

Genes with the motif in their promoter (256):
MLOC_70579, MLOC_7844, MLOC_18537, MLOC_61364, MLOC_54674, MLOC_57354, MLOC_18635, MLOC_70584, MLOC_41691, MLOC_2171, MLOC_5521, MLOC_33935, MLOC_15706, MLOC_54256, MLOC_56035, MLOC_52477, MLOC_56503, MLOC_14312, MLOC_52167, MLOC_77598, MLOC_45851, MLOC_77071, MLOC_59764, MLOC_69449, MLOC_5365,
MLOC_34687, MLOC_57831, MLOC_51505, MLOC_10131, MLOC_61082, MLOC_12193, MLOC_66327, MLOC_51876, MLOC_13035, MLOC_65818, MLOC_66205, MLOC_57716, MLOC_52613, MLOC_13901, MLOC_58102, MLOC_60586, MLOC_4560, MLOC_14747, MLOC_77043, MLOC_51798, MLOC_16610, MLOC_78559, MLOC_39888, MLOC_66909, MLOC_44309,
MLOC_53102, MLOC_53493, MLOC_64857, MLOC_65274, MLOC_55486, MLOC_37267, MLOC_79046, MLOC_75825, MLOC_16529, MLOC_21829, MLOC_61488, MLOC_38000, MLOC_57271, MLOC_70125, MLOC_52928, MLOC_66841, MLOC_15442, MLOC_68423, MLOC_75014, MLOC_39148, MLOC_69524, MLOC_70403, MLOC_16188, MLOC_53738, MLOC_45157,
MLOC_62433, MLOC_61756, MLOC_21045, MLOC_12442, MLOC_22088, MLOC_60747, MLOC_67327, MLOC_37956, MLOC_52074, MLOC_17139, MLOC_65788, MLOC_55185, MLOC_76988, MLOC_56339, MLOC_57459, MLOC_19401, MLOC_58789, MLOC_8905, MLOC_54592, MLOC_14867, MLOC_66855, MLOC_12003, MLOC_77420, MLOC_61883, MLOC_38134,
MLOC_13280, MLOC_54431, MLOC_69107, MLOC_52745, MLOC_19594, MLOC_14436, MLOC_10722, MLOC_37219, MLOC_69747, MLOC_13047, MLOC_12853, MLOC_58759, MLOC_59127, MLOC_59078, MLOC_9197, MLOC_80753, MLOC_19031, MLOC_62882, MLOC_81833, MLOC_44175, MLOC_75859, MLOC_6702, MLOC_59107, MLOC_67727, MLOC_4695,
MLOC_9291, MLOC_10180, MLOC_12436, MLOC_10405, MLOC_59845, MLOC_66422, MLOC_14779, MLOC_80752, MLOC_7384, MLOC_6544, MLOC_53875, MLOC_44, MLOC_75525, MLOC_44356, MLOC_74684, MLOC_71450, MLOC_55676, MLOC_11999, MLOC_14750, MLOC_61799, MLOC_32935, MLOC_61137, MLOC_37304, MLOC_56398, MLOC_81883,
MLOC_64594, MLOC_53348, MLOC_5049, MLOC_34852, MLOC_66115, MLOC_77670, MLOC_1160, MLOC_9518, MLOC_41224, MLOC_8258, MLOC_55180, MLOC_72217, MLOC_18708, MLOC_39940, MLOC_5191, MLOC_4956, MLOC_3345, MLOC_31846, MLOC_65640, MLOC_39270, MLOC_56157, MLOC_56431, MLOC_58508, MLOC_24045, MLOC_5047,
MLOC_322, MLOC_54988, MLOC_56034, MLOC_61603, MLOC_60042, MLOC_74303, MLOC_73143, MLOC_5787, MLOC_36388, MLOC_12954, MLOC_53698, MLOC_68129, MLOC_81236, MLOC_7185, MLOC_51209, MLOC_66102, MLOC_56712, MLOC_59979, MLOC_61016, MLOC_39160, MLOC_4551, MLOC_20943, MLOC_59890, MLOC_22264, MLOC_61406,
MLOC_63672, MLOC_58309, MLOC_4655, MLOC_13898, MLOC_37893, MLOC_43080, MLOC_9834, MLOC_69905, MLOC_59580, MLOC_65008, MLOC_56230, MLOC_68396, MLOC_15791, MLOC_22085, MLOC_5585, MLOC_5364, MLOC_58064, MLOC_48282, MLOC_72556, MLOC_7892, MLOC_54362, MLOC_59942, MLOC_22570, MLOC_14041, MLOC_4224,
MLOC_3966, MLOC_55575, MLOC_51375, MLOC_53566, MLOC_6029, MLOC_73322, MLOC_7939, MLOC_79789, MLOC_4500, MLOC_45112, MLOC_61980, MLOC_10789, MLOC_59245, MLOC_18323, MLOC_37329, MLOC_51752, MLOC_14970, MLOC_72239, MLOC_51587, MLOC_72968, MLOC_52585, MLOC_70447, MLOC_11154, MLOC_35931, MLOC_37576,
MLOC_3976, MLOC_81869, MLOC_75686, MLOC_64805, MLOC_11896, MLOC_91
